# Peptidoglycan biosynthesis - Steroidobacter denitrificans
KEGG pathway sdf00550
Organism: Steroidobacter denitrificans (Prokaryotes > Bacteria > other Gammaproteobacteria > Steroidobacter)
Derived from the reference map by orthology, which does not show that the pathway is active here.
Class: Metabolism > Glycan biosynthesis and metabolism

[Reactions]
- UDP-N-acetyl-alpha-D-glucosamine => UDP-N-acetyl-3-(1-carboxyvinyl)-D-glucosamine. Phosphoenolpyruvate + UDP-N-acetyl-alpha-D-glucosamine <=> UDP-N-acetyl-3-(1-carboxyvinyl)-D-glucosamine + Orthophosphate (R00660, EC 2.5.1.7). Catalysed by UDP-N-acetylglucosamine 1-carboxyvinyltransferase: ACG33_03190.
- UDP-N-acetyl-3-(1-carboxyvinyl)-D-glucosamine => UDP-N-acetylmuramate. UDP-N-acetylmuramate + NAD+ <=> UDP-N-acetyl-3-(1-carboxyvinyl)-D-glucosamine + NADH + H+ (R03191, EC 1.3.1.98). Catalysed by UDP-N-acetylmuramate dehydrogenase: ACG33_01705.
- UDP-N-acetylmuramate => UDP-N-acetylmuramoyl-L-alanine. ATP + UDP-N-acetylmuramate + L-Alanine <=> ADP + Orthophosphate + UDP-N-acetylmuramoyl-L-alanine (R03193, EC 6.3.2.8). Catalysed by UDP-N-acetylmuramate--alanine ligase: ACG33_01700.
- UDP-N-acetylmuramoyl-L-alanine => UDP-N-acetylmuramoyl-L-alanyl-D-glutamate. ATP + UDP-N-acetylmuramoyl-L-alanine + D-Glutamate <=> ADP + Orthophosphate + UDP-N-acetylmuramoyl-L-alanyl-D-glutamate (R02783, EC 6.3.2.9). Catalysed by UDP-N-acetylmuramoylalanine--D-glutamate ligase: murD (ACG33_01685).
- UDP-N-acetylmuramoyl-L-alanyl-gamma-D-glutamyl-L-lysine + D-Alanyl-D-alanine => UDPMurNAc(oyl-L-Ala-D-gamma-Glu-L-Lys-D-Ala-D-Ala). ATP + UDP-N-acetylmuramoyl-L-alanyl-gamma-D-glutamyl-L-lysine + D-Alanyl-D-alanine <=> ADP + Orthophosphate + UDPMurNAc(oyl-L-Ala-D-gamma-Glu-L-Lys-D-Ala-D-Ala) (R04573, EC 6.3.2.10). Catalysed by UDP-N-acetylmuramoyl-tripeptide--D-alanyl-D-alanine ligase: ACG33_01675.
- UDPMurNAc(oyl-L-Ala-D-gamma-Glu-L-Lys-D-Ala-D-Ala) + di-trans,poly-cis-Undecaprenyl phosphate => MurAc(oyl-L-Ala-D-gamma-Glu-L-Lys-D-Ala-D-Ala)-diphospho-undecaprenol. UDPMurNAc(oyl-L-Ala-D-gamma-Glu-L-Lys-D-Ala-D-Ala) + di-trans,poly-cis-Undecaprenyl phosphate <=> UMP + MurAc(oyl-L-Ala-D-gamma-Glu-L-Lys-D-Ala-D-Ala)-diphospho-undecaprenol (R05629, EC 2.7.8.13). Catalysed by phospho-N-acetylmuramoyl-pentapeptide-transferase: ACG33_01680.
- MurAc(oyl-L-Ala-D-gamma-Glu-L-Lys-D-Ala-D-Ala)-diphospho-undecaprenol => Undecaprenyl-diphospho-N-acetylmuramoyl-(N-acetylglucosamine)-L-alanyl-gamma-D-glutamyl-L-lysyl-D-alanyl-D-alanine. MurAc(oyl-L-Ala-D-gamma-Glu-L-Lys-D-Ala-D-Ala)-diphospho-undecaprenol + UDP-N-acetyl-alpha-D-glucosamine <=> Undecaprenyl-diphospho-N-acetylmuramoyl-(N-acetylglucosamine)-L-alanyl-gamma-D-glutamyl-L-lysyl-D-alanyl-D-alanine + UDP (R05662, EC 2.4.1.227). Catalysed by UDP-N-acetylglucosamine--N-acetylmuramyl-(pentapeptide) pyrophosphoryl-undecaprenol N-acetylglucosamine transferase: murG (ACG33_01695).
- UDP-N-acetylmuramoyl-L-alanyl-D-glutamate => UDP-N-acetylmuramoyl-L-alanyl-gamma-D-glutamyl-meso-2,6-diaminopimelate. ATP + UDP-N-acetylmuramoyl-L-alanyl-D-glutamate + meso-2,6-Diaminoheptanedioate <=> ADP + Orthophosphate + UDP-N-acetylmuramoyl-L-alanyl-gamma-D-glutamyl-meso-2,6-diaminopimelate (R02788, EC 6.3.2.13). Catalysed by UDP-N-acetylmuramoyl-L-alanyl-D-glutamate--2,6-diaminopimelate ligase: ACG33_01670.
- UDP-N-acetylmuramoyl-L-alanyl-gamma-D-glutamyl-meso-2,6-diaminopimelate + D-Alanyl-D-alanine => UDP-N-acetylmuramoyl-L-alanyl-D-glutamyl-6-carboxy-L-lysyl-D-alanyl-D-alanine. ATP + UDP-N-acetylmuramoyl-L-alanyl-gamma-D-glutamyl-meso-2,6-diaminopimelate + D-Alanyl-D-alanine <=> ADP + Orthophosphate + UDP-N-acetylmuramoyl-L-alanyl-D-glutamyl-6-carboxy-L-lysyl-D-alanyl-D-alanine (R04617, EC 6.3.2.10). Catalysed by UDP-N-acetylmuramoyl-tripeptide--D-alanyl-D-alanine ligase: ACG33_01675.
- UDP-N-acetylmuramoyl-L-alanyl-D-glutamyl-6-carboxy-L-lysyl-D-alanyl-D-alanine + di-trans,poly-cis-Undecaprenyl phosphate => Undecaprenyl-diphospho-N-acetylmuramoyl-L-alanyl-D-glutamyl-meso-2,6-diaminopimeloyl-D-alanyl-D-alanine. UDP-N-acetylmuramoyl-L-alanyl-D-glutamyl-6-carboxy-L-lysyl-D-alanyl-D-alanine + di-trans,poly-cis-Undecaprenyl phosphate <=> UMP + Undecaprenyl-diphospho-N-acetylmuramoyl-L-alanyl-D-glutamyl-meso-2,6-diaminopimeloyl-D-alanyl-D-alanine (R05630, EC 2.7.8.13). Catalysed by phospho-N-acetylmuramoyl-pentapeptide-transferase: ACG33_01680.
- Undecaprenyl-diphospho-N-acetylmuramoyl-L-alanyl-D-glutamyl-meso-2,6-diaminopimeloyl-D-alanyl-D-alanine => Undecaprenyl-diphospho-N-acetylmuramoyl-(N-acetylglucosamine)-L-alanyl-D-glutamyl-meso-2,6-diaminopimeloyl-D-alanyl-D-alanine. Undecaprenyl-diphospho-N-acetylmuramoyl-L-alanyl-D-glutamyl-meso-2,6-diaminopimeloyl-D-alanyl-D-alanine + UDP-N-acetyl-alpha-D-glucosamine <=> Undecaprenyl-diphospho-N-acetylmuramoyl-(N-acetylglucosamine)-L-alanyl-D-glutamyl-meso-2,6-diaminopimeloyl-D-alanyl-D-alanine + UDP (R05032, EC 2.4.1.227). Catalysed by UDP-N-acetylglucosamine--N-acetylmuramyl-(pentapeptide) pyrophosphoryl-undecaprenol N-acetylglucosamine transferase: murG.
- UDP-N-acetyl-3-(1-carboxyvinyl)-D-glucosamine => UDP-N-acetylmuramate. UDP-N-acetylmuramate + NADP+ <=> UDP-N-acetyl-3-(1-carboxyvinyl)-D-glucosamine + NADPH + H+ (R03192, EC 1.3.1.98). Catalysed by UDP-N-acetylmuramate dehydrogenase: ACG33_01705.
- D-Alanine <=> D-Alanyl-D-alanine. ATP + 2 D-Alanine <=> ADP + Orthophosphate + D-Alanyl-D-alanine (R01150, EC 6.3.2.4). Catalysed by D-alanine-D-alanine ligase: ACG33_01710.
- trans,trans-Farnesyl diphosphate => di-trans,poly-cis-Undecaprenyl diphosphate. trans,trans-Farnesyl diphosphate + 8 Isopentenyl diphosphate <=> di-trans,poly-cis-Undecaprenyl diphosphate + 8 Diphosphate (R06447, EC 2.5.1.31). Catalysed by undecaprenyl diphosphate synthase: ACG33_09660.
- di-trans,poly-cis-Undecaprenyl diphosphate => di-trans,poly-cis-Undecaprenyl phosphate. di-trans,poly-cis-Undecaprenyl diphosphate + H2O <=> di-trans,poly-cis-Undecaprenyl phosphate + Orthophosphate (R05627, EC 3.6.1.27). Catalysed by undecaprenyl-diphosphatase: ACG33_05465.

[Other genes on the map]
- ACG33_14485: penicillin-binding protein 1A [K05366; EC 2.4.99.28, 3.4.16.4]
- ACG33_15385: penicillin-binding protein 1B [K05365; EC 2.4.99.28, 3.4.16.4]
- ACG33_14305: penicillin-binding protein 1C [K05367; EC 2.4.99.28]
- ACG33_01690: cell division protein FtsW [K03588; EC 2.4.99.28]
- ACG33_06365: rod shape-determining protein RodA [K05837; EC 2.4.99.28]
- ACG33_06370: hypothetical protein [K05515; EC 3.4.16.4]
- ACG33_01665: hypothetical protein [K03587; EC 3.4.16.4]
- ACG33_06350: D-alanyl-D-alanine carboxypeptidase (penicillin-binding protein 5/6) [K07258; EC 3.4.16.4]
- ACG33_06730: D-alanyl-D-alanine carboxypeptidase (penicillin-binding protein 5/6) [K07258; EC 3.4.16.4]
- ACG33_00875: D-alanyl-D-alanine carboxypeptidase [K07259; EC 3.4.16.4, 3.4.21.-]
